A KEGG organism pathway
Organism: Deinococcus aquaticus (Prokaryotes > Bacteria > Deinococcota > Deinococcus)
Genes are placed on KEGG's reference pathway by orthology. The organism may not use every step.

[Reactions]
- L-Alanine <=> D-Alanine (R00401, EC 5.1.1.1). Catalysed by alanine racemase: alr (M8445_10790).
- D-Alanine => D-Alanyl-D-alanine. ATP + 2 D-Alanine <=> ADP + Orthophosphate + D-Alanyl-D-alanine (R01150, EC 6.3.2.4). Catalysed by D-alanine-D-alanine ligase: M8445_01965.
- D-Glutamine => D-Glutamate. D-Glutamine + H2O <=> D-Glutamate + Ammonia (R01579, EC 3.5.1.2). Catalysed by phosphoribosylformylglycinamidine synthase subunit PurQ / glutaminase: purQ (M8445_07145).
- D-Glutamate => UDP-N-acetylmuramoyl-L-alanyl-D-glutamate. ATP + UDP-N-acetylmuramoyl-L-alanine + D-Glutamate <=> ADP + Orthophosphate + UDP-N-acetylmuramoyl-L-alanyl-D-glutamate (R02783, EC 6.3.2.9). Catalysed by UDP-N-acetylmuramoylalanine--D-glutamate ligase: murD (M8445_00810).
- N-Acetyl-D-glutamate <=> N-Acetyl-L-glutamate (R13097, EC 5.1.1.25). Catalysed by L-Ala-D/L-Glu epimerase / N-acetyl-D-glutamate racemase: M8445_00390, M8445_12950.
- L-Glutamate <=> D-Glutamate (R00260, EC 5.1.1.3). Catalysed by glutamate racemase: murI (M8445_05910).
- meso-2,6-Diaminoheptanedioate => L-Lysine. meso-2,6-Diaminoheptanedioate <=> L-Lysine + CO2 (R00451, EC 4.1.1.20). Catalysed by diaminopimelate decarboxylase: lysA (M8445_10385).

The pathway described above: D-Amino acid metabolism - Deinococcus aquaticus
KEGG pathway daqu00470
Class: Metabolism > Metabolism of other amino acids
